Organism: Oryza sativa Kitaake
Source: MapMan bin assignment (PLAZA 5.0)

Genes assigned to this bin (6):
OsKitaake02g091200, OsKitaake03g392400, OsKitaake08g144100, OsKitaake08g251900, OsKitaake09g071700, OsKitaake09g071800

MapMan bin: Protein homeostasis > proteolysis > metallopeptidase activities > aminopeptidase activities > M1-class neutral/aromatic-hydroxyl amino acid aminopeptidase
Identifier: 19.4.5.6.5
Parent bin: Protein homeostasis > proteolysis > metallopeptidase activities > aminopeptidase activities
